Organism: Psilopogon haemacephalus. Proteins placed by automatic annotation (unreviewed entries).

Sub-pathway: orotate from (S)-dihydroorotate (quinone route)
Step 1 of 1: dihydroorotate dehydrogenase (quinone) (EC 1.3.5.2). Genes: Dhodh (PSIHAE_R13642, A0A7K9C9G8)
  (S)-dihydroorotate + a quinone = orotate + a quinol [RHEA:30187]

Sub-pathway: UMP from orotate
Step 2 of 2: orotidine-5'-phosphate decarboxylase (EC 4.1.1.23); orotate phosphoribosyltransferase (EC 2.4.2.10). Genes: Umps (PSIHAE_R05158, A0A7K9BYI1)
  orotidine 5'-phosphate + H(+) = UMP + CO2 [RHEA:11596]
  orotidine 5'-phosphate + diphosphate = orotate + 5-phospho-alpha-D-ribose 1-diphosphate [RHEA:10380]

Pathway: UMP biosynthesis via de novo pathway (pyrimidine metabolism) in Psilopogon haemacephalus.
